Other types of O-glycan biosynthesis - Electrophorus electricus (electric eel)
KEGG pathway eee00514
Organism: Electrophorus electricus (electric eel) (Eukaryotes > Animals > Fishes > Gymnotiformes)
Genes are placed on KEGG's reference pathway by orthology. The organism may not use every step.
Class: Metabolism > Glycan biosynthesis and metabolism

O-linked glycosylation is the attachment of monosaccharides to the hydroxyl groups of amino acids, mostly serine and threonine, and is found in eukaryotes, archaea and bacteria. O-glycans exhibit diverse types of modifications where the innermost monosaccharide is N-acetylgalactosamine (map00512), mannose in mammals (map00515), and others (this map) including N-acetylglucosamine, fucose, glucose, galactose, mannose in yeast and arabinose in plants.

Reactions:
- UDP-alpha-D-galactose + Procollagen 5-hydroxy-L-lysine <=> UDP + 5-(D-Galactosyloxy)-L-lysine-procollagen (R03380, EC 2.4.1.50). Catalysed by collagen beta-1,O-galactosyltransferase: colgalt2a (113570079), cercam (113575937), colgalt1a (113581857), colgalt1b (113582846); lysyl hydroxylase/galactosyltransferase/glucosyltransferase: 113568782.
- UDP-glucose + 5-(D-Galactosyloxy)-L-lysine-procollagen <=> UDP + 1,2-D-Glucosyl-5-D-(galactosyloxy)-L-lysine-procollagen (R04491, EC 2.4.1.66). Catalysed by lysyl hydroxylase/galactosyltransferase/glucosyltransferase: 113568782.
- UDP-N-acetyl-D-galactosamine + [Protein]-L-serine <=> UDP + Tn antigen (R05907, EC 2.4.1.41). Catalysed by polypeptide N-acetylgalactosaminyltransferase: galnt16 (113567750), galnt2 (113571480), galnt1 (113571907), galnt5 (113574643), galnt18b (113578396), galnt6 (113578575), galnt13 (113579021), galnt3 (113580308), 113583097, galnt18a (113583342), galnt7 (113584228), galnt8 (113584991), galnt14 (113585372), galntl6 (113586345), 113586349, galnt17 (113586515), galnt9 (113587046), galnt10 (113587443), galnt11 (113589796), galnt12 (113590027), galnt4 (113590032).
- UDP-D-galactose + Tn antigen <=> UDP + Thomsen-Friedenreich antigen (R05908, EC 2.4.1.122). Catalysed by glycoprotein-N-acetylgalactosamine 3-beta-galactosyltransferase: c1galt1lb (113567785), c1galt1la (113589179); C1GALT1-specific chaperone 1: c1galt1c1 (113582674).
- Dolichyl phosphate D-mannose + [Protein]-L-serine <=> Dolichyl phosphate + G13027 (R07620, EC 2.4.1.109). Catalysed by dolichyl-phosphate-mannose-protein mannosyltransferase: pomt1 (113575019), pomt2 (113576680).
- UDP-D-xylose + G13051 <=> UDP + G03532 (R09290, EC 2.4.2.42). Catalysed by UDP-D-xylose:beta-D-glucoside alpha-1,3-D-xylosyltransferase: gxylt2 (113570964), gxylt1a (113571847).
- GDP-L-fucose + [Protein]-L-serine <=> GDP + G13052 (R09295, EC 2.4.1.221). Catalysed by peptide-O-fucosyltransferase: pofut1 (113575495), pofut2 (113581337).
- UDP-N-acetyl-D-glucosamine + G13052 <=> UDP + G13053 (R09296, EC 2.4.1.222). Catalysed by fringe: lfng (113571376), rfng (113574297), mfng (113589668).
- CMP-N-acetylneuraminate + G13054 <=> CMP + G05914 (R09297, EC 2.4.3.6). Catalysed by N-acetyllactosaminide alpha-2,3-sialyltransferase (sialyltransferase 6): st3gal3a (113586631), st3gal3b (113591701).
- CMP-N-acetylneuraminate + G13054 <=> CMP + G10982 (R09298, EC 2.4.3.1). Catalysed by beta-galactoside alpha-2,6-sialyltransferase (sialyltransferase 1): st6gal1 (113575118), st6gal1 (113576168); beta-galactoside alpha-2,6-sialyltransferase (sialyltransferase 2): st6gal2b (113574044), st6gal2a (113584885).
- UDP-D-galactose + G13053 <=> UDP + G13054 (R09299, EC 2.4.1.-). Catalysed by beta-1,4-galactosyltransferase 1: 113583532, 113583542, b4galt1l (113587936); beta-1,4-galactosyltransferase 2: b4galt2 (113584665); beta-1,4-galactosyltransferase 3: b4galt3 (113570039), si:dkey-199f5.8 (113574431).
- UDP-N-acetyl-D-glucosamine + [Protein]-L-serine <=> UDP + G12573 (R09304, EC 2.4.1.255). Catalysed by protein O-GlcNAc transferase: ogt.1 (113576512); EGF domain-specific O-GlcNAc transferase: eogt (113580746).
- UDP-D-glucose + [Protein]-L-serine <=> UDP + G13051 (R09315, EC 2.4.1.376). Catalysed by EGF-domain serine glucosyl/xylosyltransferase: poglut1 (113580326).
- UDP-D-glucose + G13052 <=> UDP + G10981 (R09316, EC 2.4.1.-). Catalysed by UDP-glucose:O-linked fucose beta-1,3-glucosyltransferase: b3glctb (113571745), b3glcta (113589277).
- UDP-D-xylose + G03532 <=> UDP + G10913 (R12637, EC 2.4.2.62). Catalysed by xylosyl alpha-1,3-xylosyltransferase: xxylt1 (113568717).

Other genes on the map:
- pofut3 (113569013): peptide-O-fucosyltransferase [K09669; EC 2.4.1.221]
- pofut4 (113576519): peptide-O-fucosyltransferase [K11257; EC 2.4.1.221]
